# Photosynthesis > calvin cycle > NADPH-dependent malate dehydrogenase

Organism: Hordeum vulgare
Source: MapMan bin assignment (PLAZA 5.0)

Genes assigned to this bin (2):
- Horvu_MOREX_7H01G363600
- Horvu_MOREX_4H01G546800

Identifier: 1.2.12
Parent bin: Photosynthesis > calvin cycle
